N(7)-methylguanine-tRNA biosynthesis in Malikia granosa

Class: tRNA modification. Proteins placed by automatic annotation (unreviewed entries).

Member: tRNA (guanine(46)-N(7))-methyltransferase (EC 2.1.1.33). Genes: trmB (C6P64_04925, A0A2S9K772)
  guanosine(46) in tRNA + S-adenosyl-L-methionine = N(7)-methylguanosine(46) in tRNA + S-adenosyl-L-homocysteine [RHEA:42708]
